Multi-process regulation > Rop-GTPase regulatory system > GTPase interactive protein kinase (RBK/RRK)
Brachypodium distachyon, MapMan bin assignment (PLAZA 5.0)

Identifier: 27.4.7
Parent bin: Multi-process regulation > Rop-GTPase regulatory system

Genes assigned to this bin (5):
LOC100837334, LOC100841296, LOC100828409, LOC100831364, LOC100846182
